Sphingolipid metabolism in Apteryx owenii

Class: Lipid metabolism. Proteins placed by automatic annotation (unreviewed entries).

Member: sphingomyelin phosphodiesterase (EC 3.1.4.12). Genes: ENSAOWG00000015245.1 (A0A8B9QBL7)
  a sphingomyelin + H2O = phosphocholine + an N-acylsphing-4-enine + H(+) [RHEA:19253]
  an N-(acyl)-sphingosylphosphocholine + H2O = an N-acyl-sphingoid base + phosphocholine + H(+) [RHEA:45300]
  1-hexadecanoyl-sn-glycero-3-phosphocholine + H2O = 1-hexadecanoyl-sn-glycerol + phosphocholine + H(+) [RHEA:41119]
  1-O-octadecyl-sn-glycero-3-phosphocholine + H2O = 1-O-octadecyl-sn-glycerol + phosphocholine + H(+) [RHEA:39923]
  a sphingosylphosphocholine + H2O = a sphingoid base + phosphocholine + H(+) [RHEA:45296]
  N-(hexadecanoyl)-sphing-4-enine-1-phosphocholine + H2O = N-hexadecanoylsphing-4-enine + phosphocholine + H(+) [RHEA:45644]
  N-(15Z-tetracosenoyl)sphing-4-enine-1-phosphocholine + H2O = N-(15Z-tetracosenoyl)-sphing-4-enine + phosphocholine + H(+) [RHEA:45320]
  N-(tetracosanoyl)-sphing-4-enine-1-phosphocholine + H2O = N-tetracosanoyl-sphing-4-enine + phosphocholine + H(+) [RHEA:45324]
Member: ceramidase (EC 3.5.1.23). Genes: ENSAOWG00000012782.1 (A0A8B9Q0Y3), ENSAOWG00000019052.1 (A0A8B9QIB1), ENSAOWG00000017399.1 (A0A8B9QIP1)
  an N-acylsphing-4-enine + H2O = sphing-4-enine + a fatty acid [RHEA:20856]
  N-(9Z-octadecenoyl)-sphing-4-enine + H2O = sphing-4-enine + (9Z)-octadecenoate [RHEA:41299]
  an N-acylsphinganine + H2O = sphinganine + a fatty acid [RHEA:33551]
Member. Genes: ENSAOWG00000001156.1 (A0A8B9NS63), ENSAOWG00000001652.1 (A0A8B9NVL5), ENSAOWG00000003411.1 (A0A8B9P597), ENSAOWG00000003829.1 (A0A8B9P7G2), ENSAOWG00000014630.1 (A0A8B9SCT5)
  sphinganine + octadecanoyl-CoA = N-(octadecanoyl)-sphinganine + CoA + H(+) [RHEA:36547]
Member. Genes: ENSAOWG00000019018.1 (A0A8B9QXP0)
  UDP-alpha-D-xylose + an N-acylsphing-4-enine = a beta-D-xylosyl-(1<->1')-N-acylsphing-4-enine + UDP + H(+) [RHEA:70243]
  N-(9Z-octadecenoyl)-sphing-4-enine + UDP-alpha-D-xylose = beta-D-xylosyl-(1<->1')-N-(9Z-octadecenoyl)-sphing-4-enine + UDP + H(+) [RHEA:70247]
Member. Genes: ENSAOWG00000019018.1 (A0A8B9QLX5)
  N-(9Z-octadecenoyl)-sphing-4-enine + UDP-alpha-D-xylose = beta-D-xylosyl-(1<->1')-N-(9Z-octadecenoyl)-sphing-4-enine + UDP + H(+) [RHEA:70247]
  UDP-alpha-D-xylose + an N-acylsphing-4-enine = a beta-D-xylosyl-(1<->1')-N-acylsphing-4-enine + UDP + H(+) [RHEA:70243]
Other members. Genes: ENSAOWG00000015513.1 (A0A8B9QAZ9), ENSAOWG00000015523.1 (A0A8B9QDH6)
